Subunit: NECTIN1
Organism: Homo sapiens

Predicted complexes listed under this subunit:
1. MAK, NECTIN1, NECTIN3 [hu.MAP]
2. NECTIN1, NECTIN3 [hu.MAP2, hu.MAP3]
3. MAK, NECTIN1, NPTX1, NECTIN3 [hu.MAP2]
4. MAK, NECTIN1, NPTX1, NECTIN3, ASB6 [hu.MAP2]